Menaquinone biosynthesis in Harpegnathos saltator

Class: Quinol/quinone metabolism. Proteins placed by automatic annotation (unreviewed entries).

Other members. Genes: EAI_07308 (E2BNA2)
